Pyridoxine 5'-phosphate biosynthesis in Frischella perrara

Class: Cofactor biosynthesis. Proteins placed by automatic annotation (unreviewed entries).

Sub-pathway: pyridoxine 5'-phosphate from D-erythrose 4-phosphate
Step 3 of 5: phosphoserine transaminase (EC 2.6.1.52). Genes: serC (FPB0191_01381, A0A0A7S0V6)
  4-(phosphooxy)-L-threonine + 2-oxoglutarate = (R)-3-hydroxy-2-oxo-4-phosphooxybutanoate + L-glutamate [RHEA:16573]
  O-phospho-L-serine + 2-oxoglutarate = 3-phosphooxypyruvate + L-glutamate [RHEA:14329]
